Pyridoxine 5'-phosphate biosynthesis in Ifrita kowaldi

Class: Cofactor biosynthesis. Proteins placed by automatic annotation (unreviewed entries).

Sub-pathway: pyridoxine 5'-phosphate from D-erythrose 4-phosphate
Step 3 of 5: phosphoserine transaminase (EC 2.6.1.52). Genes: Psat1 (IFRKOW_R02544, A0A7K6Q4I6)
  O-phospho-L-serine + 2-oxoglutarate = 3-phosphooxypyruvate + L-glutamate [RHEA:14329]
